A KEGG organism pathway
Organism: Talaromyces marneffei (Eukaryotes > Fungi > Ascomycetes > Eurotiomycetes)
The steps and any description are KEGG's general ones. This genome's genes are matched to them by orthology.

Reactions:
- Dolichyl phosphate D-mannose + [Protein]-L-serine => (Man)1 (Ser/Thr)1. Dolichyl phosphate D-mannose + [Protein]-L-serine <=> Dolichyl phosphate + G13027 (R07620, EC 2.4.1.109). Catalysed by dolichyl-phosphate-mannose-protein mannosyltransferase: EYB26_006977, EYB26_007715, EYB26_008956.

The pathway described above: Mannose type O-glycan biosynthesis - Talaromyces marneffei
KEGG pathway tmf00515
Class: Metabolism > Glycan biosynthesis and metabolism
